Organism: Tenacibaculum jejuense. Proteins placed by automatic annotation (unreviewed entries).

Sub-pathway: 2-amino-4-hydroxy-6-hydroxymethyl-7,8-dihydropteridine diphosphate from 7,8-dihydroneopterin triphosphate
Step 3 of 4: dihydroneopterin aldolase (EC 4.1.2.25). Genes: folB (TJEJU_0099, A0A238U5L8)
  7,8-dihydroneopterin = 6-hydroxymethyl-7,8-dihydropterin + glycolaldehyde [RHEA:10540]

Sub-pathway: 7,8-dihydrofolate from 2-amino-4-hydroxy-6-hydroxymethyl-7,8-dihydropteridine diphosphate and 4-aminobenzoate
Step 1 of 2: dihydropteroate synthase (EC 2.5.1.15). Genes: folP (TJEJU_3604, A0A238UF88)
  (7,8-dihydropterin-6-yl)methyl diphosphate + 4-aminobenzoate = 7,8-dihydropteroate + diphosphate [RHEA:19949]

Sub-pathway: 5,6,7,8-tetrahydrofolate from 7,8-dihydrofolate
Step 1 of 1: dihydrofolate reductase (EC 1.5.1.3). Genes: dfrA (TJEJU_0831, A0A238U5V9)
  (6S)-5,6,7,8-tetrahydrofolate + NADP(+) = 7,8-dihydrofolate + NADPH + H(+) [RHEA:15009]

Not placed at a step:
Other members. Genes: TJEJU_3708 (A0A238UEB8)

Pathway: tetrahydrofolate biosynthesis (cofactor biosynthesis) in Tenacibaculum jejuense.
